Clusters of the STRING functional association network
Organism: Fusarium kuroshium

The canonical retinoid cycle in rods (twilight vision): CDV36_015209 (Uncharacterized protein); CDV36_014669 (Uncharacterized protein); CDV36_014107 (Uncharacterized protein); CDV36_014186 (Uncharacterized protein); CDV36_013755 (Uncharacterized protein); CDV36_013335 (Uncharacterized protein); CDV36_012894 (Uncharacterized protein); CDV36_012754 (Uncharacterized protein); CDV36_011633 (Uncharacterized protein); CDV36_010664 (Uncharacterized protein); CDV36_010443 (Uncharacterized protein); CDV36_008536 (Uncharacterized protein); CDV36_008348 (Uncharacterized protein); CDV36_008129 (Uncharacterized protein); CDV36_007443 (Uncharacterized protein); CDV36_006077 (Uncharacterized protein); CDV36_006027 (Uncharacterized protein); CDV36_005317 (Uncharacterized protein); CDV36_005248 (Uncharacterized protein); CDV36_005089 (Uncharacterized protein); CDV36_005162 (Uncharacterized protein); CDV36_004663 (Uncharacterized protein); CDV36_004890 (Uncharacterized protein); CDV36_004595 (Zn(2)-C6 fungal-type domain-containing protein); CDV36_003849 (Uncharacterized protein); CDV36_003966 (Uncharacterized protein); CDV36_003892 (Uncharacterized protein); CDV36_003633 (Uncharacterized protein); CDV36_003096 (Uncharacterized protein); CDV36_003131 (Uncharacterized protein); CDV36_002263 (Uncharacterized protein); CDV36_001748 (Uncharacterized protein); CDV36_001790 (Uncharacterized protein); CDV36_000290 (Uncharacterized protein); CDV36_000114 (Uncharacterized protein)
Response to farnesol, and Terpenoid biosynthetic process: CDV36_014669 (Uncharacterized protein); CDV36_014107 (Uncharacterized protein); CDV36_013755 (Uncharacterized protein); CDV36_013335 (Uncharacterized protein); CDV36_012894 (Uncharacterized protein); CDV36_011633 (Uncharacterized protein); CDV36_010664 (Uncharacterized protein); CDV36_010443 (Uncharacterized protein); CDV36_008536 (Uncharacterized protein); CDV36_008348 (Uncharacterized protein); CDV36_008129 (Uncharacterized protein); CDV36_007443 (Uncharacterized protein); CDV36_006077 (Uncharacterized protein); CDV36_006027 (Uncharacterized protein); CDV36_005317 (Uncharacterized protein); CDV36_005248 (Uncharacterized protein); CDV36_005089 (Uncharacterized protein); CDV36_005162 (Uncharacterized protein); CDV36_004663 (Uncharacterized protein); CDV36_004595 (Zn(2)-C6 fungal-type domain-containing protein); CDV36_003849 (Uncharacterized protein); CDV36_003966 (Uncharacterized protein); CDV36_003892 (Uncharacterized protein); CDV36_003633 (Uncharacterized protein); CDV36_003096 (Uncharacterized protein); CDV36_003131 (Uncharacterized protein); CDV36_002263 (Uncharacterized protein); CDV36_001748 (Uncharacterized protein); CDV36_000290 (Uncharacterized protein); CDV36_000114 (Uncharacterized protein)
Response to farnesol, and Terpenoid biosynthetic process: CDV36_014669 (Uncharacterized protein); CDV36_014107 (Uncharacterized protein); CDV36_013755 (Uncharacterized protein); CDV36_013335 (Uncharacterized protein); CDV36_011633 (Uncharacterized protein); CDV36_010443 (Uncharacterized protein); CDV36_008536 (Uncharacterized protein); CDV36_008348 (Uncharacterized protein); CDV36_006077 (Uncharacterized protein); CDV36_006027 (Uncharacterized protein); CDV36_005317 (Uncharacterized protein); CDV36_005248 (Uncharacterized protein); CDV36_005089 (Uncharacterized protein); CDV36_004663 (Uncharacterized protein); CDV36_004595 (Zn(2)-C6 fungal-type domain-containing protein); CDV36_003966 (Uncharacterized protein); CDV36_003892 (Uncharacterized protein); CDV36_003633 (Uncharacterized protein); CDV36_003096 (Uncharacterized protein); CDV36_003131 (Uncharacterized protein); CDV36_002263 (Uncharacterized protein); CDV36_000290 (Uncharacterized protein); CDV36_000114 (Uncharacterized protein)
Response to farnesol, and Terpenoid biosynthetic process: CDV36_014669 (Uncharacterized protein); CDV36_014107 (Uncharacterized protein); CDV36_013755 (Uncharacterized protein); CDV36_013335 (Uncharacterized protein); CDV36_010443 (Uncharacterized protein); CDV36_008536 (Uncharacterized protein); CDV36_006077 (Uncharacterized protein); CDV36_006027 (Uncharacterized protein); CDV36_005317 (Uncharacterized protein); CDV36_005248 (Uncharacterized protein); CDV36_005089 (Uncharacterized protein); CDV36_004663 (Uncharacterized protein); CDV36_004595 (Zn(2)-C6 fungal-type domain-containing protein); CDV36_003966 (Uncharacterized protein); CDV36_003633 (Uncharacterized protein); CDV36_003096 (Uncharacterized protein); CDV36_003131 (Uncharacterized protein); CDV36_000114 (Uncharacterized protein)
Response to farnesol, and Terpenoid biosynthetic process: CDV36_014669 (Uncharacterized protein); CDV36_010443 (Uncharacterized protein); CDV36_006027 (Uncharacterized protein); CDV36_004663 (Uncharacterized protein); CDV36_003633 (Uncharacterized protein); CDV36_003131 (Uncharacterized protein)
Response to farnesol, and Short chain dehydrogenase: CDV36_014107 (Uncharacterized protein); CDV36_013755 (Uncharacterized protein); CDV36_013335 (Uncharacterized protein); CDV36_008536 (Uncharacterized protein); CDV36_005089 (Uncharacterized protein); CDV36_003966 (Uncharacterized protein)
Mixed, incl. rDNA binding, and Galactose oxidase/kelch, beta-propeller: CDV36_016261 (Uncharacterized protein); CDV36_013995 (Uncharacterized protein); CDV36_007887 (AB hydrolase-1 domain-containing protein); CDV36_007979 (Uncharacterized protein); CDV36_005037 (Uncharacterized protein)
Vacuolar protein processing, and Response to farnesol: CDV36_012894 (Uncharacterized protein); CDV36_010664 (Uncharacterized protein); CDV36_008129 (Uncharacterized protein); CDV36_007443 (Uncharacterized protein); CDV36_005162 (Uncharacterized protein); CDV36_003849 (Uncharacterized protein); CDV36_001748 (Uncharacterized protein)
The canonical retinoid cycle in rods (twilight vision): CDV36_015209 (Uncharacterized protein); CDV36_014186 (Uncharacterized protein); CDV36_012754 (Uncharacterized protein); CDV36_004890 (Uncharacterized protein); CDV36_001790 (Uncharacterized protein)
Mixed, incl. Triglyceride catabolic process, and Cytochrome P450, E-class, group IV: CDV36_014780 (Uncharacterized protein); CDV36_014133 (Uncharacterized protein); CDV36_012652 (Uncharacterized protein); CDV36_005456 (Uncharacterized protein); CDV36_003153 (Uncharacterized protein); CDV36_000063 (TcA_TcB_BD domain-containing protein); CDV36_000064 (Uncharacterized protein)
Synthesis of very long-chain fatty acyl-CoAs, and Fatty acid desaturase domain: CDV36_016400 (APH domain-containing protein); CDV36_016333 (Uncharacterized protein); CDV36_016069 (Uncharacterized protein); CDV36_015896 (APH domain-containing protein); CDV36_015174 (APH domain-containing protein); CDV36_015010 (BZIP domain-containing protein); CDV36_014699 (Elongation of fatty acids protein); CDV36_014431 (Uncharacterized protein); CDV36_014115 (Zn(2)-C6 fungal-type domain-containing protein); CDV36_013959 (Uncharacterized protein); CDV36_013635 (FA_desaturase domain-containing protein); CDV36_013377 (Acyl-CoA desaturase); CDV36_012561 (APH domain-containing protein); CDV36_012300 (Uncharacterized protein); CDV36_012020 (Uncharacterized protein); CDV36_011849 (Very-long-chain (3R)-3-hydroxyacyl-CoA dehydratase); CDV36_011720 (N-acetyltransferase domain-containing protein); CDV36_011584 (Very-long-chain (3R)-3-hydroxyacyl-CoA dehydratase); CDV36_011511 (FA_desaturase domain-containing protein); CDV36_011198 (APH domain-containing protein); CDV36_010958 (HET domain-containing protein); CDV36_010956 (Uncharacterized protein); CDV36_010641 (Uncharacterized protein); CDV36_010478 (NAD(P)-bd_dom domain-containing protein); CDV36_010467 (Uncharacterized protein); CDV36_010258 (Acyl-CoA desaturase); CDV36_009869 (Uncharacterized protein); CDV36_008340 (BZIP domain-containing protein); CDV36_008262 (Uncharacterized protein); CDV36_007724 (F-box domain-containing protein); CDV36_007670 (Very-long-chain 3-oxoacyl-CoA reductase); CDV36_006360 (Uncharacterized protein); CDV36_006024 (Uncharacterized protein); CDV36_004564 (Histone transcription regulator 3); CDV36_003821 (Zn(2)-C6 fungal-type domain-containing protein); CDV36_003005 (Uncharacterized protein); CDV36_002883 (Zn(2)-C6 fungal-type domain-containing protein); CDV36_002498 (Cytochrome b5 heme-binding domain-containing protein); CDV36_002390 (Cytochrome b5 heme-binding domain-containing protein); CDV36_000801 (S5A_REDUCTASE domain-containing protein); CDV36_000719 (HET domain-containing protein); CDV36_000534 (Uncharacterized protein); CDV36_000103 (Uncharacterized protein)
Synthesis of very long-chain fatty acyl-CoAs, and Fatty acid desaturase domain: CDV36_016400 (APH domain-containing protein); CDV36_016333 (Uncharacterized protein); CDV36_016069 (Uncharacterized protein); CDV36_015896 (APH domain-containing protein); CDV36_015174 (APH domain-containing protein); CDV36_014699 (Elongation of fatty acids protein); CDV36_014431 (Uncharacterized protein); CDV36_014115 (Zn(2)-C6 fungal-type domain-containing protein); CDV36_013959 (Uncharacterized protein); CDV36_013635 (FA_desaturase domain-containing protein); CDV36_013377 (Acyl-CoA desaturase); CDV36_012561 (APH domain-containing protein); CDV36_012020 (Uncharacterized protein); CDV36_011849 (Very-long-chain (3R)-3-hydroxyacyl-CoA dehydratase); CDV36_011720 (N-acetyltransferase domain-containing protein); CDV36_011584 (Very-long-chain (3R)-3-hydroxyacyl-CoA dehydratase); CDV36_011511 (FA_desaturase domain-containing protein); CDV36_011198 (APH domain-containing protein); CDV36_010958 (HET domain-containing protein); CDV36_010956 (Uncharacterized protein); CDV36_010641 (Uncharacterized protein); CDV36_010478 (NAD(P)-bd_dom domain-containing protein); CDV36_010258 (Acyl-CoA desaturase); CDV36_009869 (Uncharacterized protein); CDV36_008340 (BZIP domain-containing protein); CDV36_007724 (F-box domain-containing protein); CDV36_007670 (Very-long-chain 3-oxoacyl-CoA reductase); CDV36_006360 (Uncharacterized protein); CDV36_006024 (Uncharacterized protein); CDV36_003821 (Zn(2)-C6 fungal-type domain-containing protein); CDV36_003005 (Uncharacterized protein); CDV36_002883 (Zn(2)-C6 fungal-type domain-containing protein); CDV36_002498 (Cytochrome b5 heme-binding domain-containing protein); CDV36_002390 (Cytochrome b5 heme-binding domain-containing protein); CDV36_000801 (S5A_REDUCTASE domain-containing protein); CDV36_000719 (HET domain-containing protein); CDV36_000534 (Uncharacterized protein); CDV36_000103 (Uncharacterized protein)
Synthesis of very long-chain fatty acyl-CoAs, and Fatty acid desaturase domain: CDV36_016400 (APH domain-containing protein); CDV36_015896 (APH domain-containing protein); CDV36_015174 (APH domain-containing protein); CDV36_014699 (Elongation of fatty acids protein); CDV36_014431 (Uncharacterized protein); CDV36_014115 (Zn(2)-C6 fungal-type domain-containing protein); CDV36_013959 (Uncharacterized protein); CDV36_013635 (FA_desaturase domain-containing protein); CDV36_013377 (Acyl-CoA desaturase); CDV36_012561 (APH domain-containing protein); CDV36_012020 (Uncharacterized protein); CDV36_011849 (Very-long-chain (3R)-3-hydroxyacyl-CoA dehydratase); CDV36_011584 (Very-long-chain (3R)-3-hydroxyacyl-CoA dehydratase); CDV36_011511 (FA_desaturase domain-containing protein); CDV36_011198 (APH domain-containing protein); CDV36_010958 (HET domain-containing protein); CDV36_010956 (Uncharacterized protein); CDV36_010641 (Uncharacterized protein); CDV36_010258 (Acyl-CoA desaturase); CDV36_008340 (BZIP domain-containing protein); CDV36_007724 (F-box domain-containing protein); CDV36_007670 (Very-long-chain 3-oxoacyl-CoA reductase); CDV36_006360 (Uncharacterized protein); CDV36_006024 (Uncharacterized protein); CDV36_003821 (Zn(2)-C6 fungal-type domain-containing protein); CDV36_003005 (Uncharacterized protein); CDV36_002883 (Zn(2)-C6 fungal-type domain-containing protein); CDV36_002498 (Cytochrome b5 heme-binding domain-containing protein); CDV36_002390 (Cytochrome b5 heme-binding domain-containing protein); CDV36_000801 (S5A_REDUCTASE domain-containing protein); CDV36_000719 (HET domain-containing protein); CDV36_000103 (Uncharacterized protein)
Synthesis of very long-chain fatty acyl-CoAs, and Fatty acid desaturase domain: CDV36_016400 (APH domain-containing protein); CDV36_015896 (APH domain-containing protein); CDV36_015174 (APH domain-containing protein); CDV36_014699 (Elongation of fatty acids protein); CDV36_013635 (FA_desaturase domain-containing protein); CDV36_013377 (Acyl-CoA desaturase); CDV36_012561 (APH domain-containing protein); CDV36_012020 (Uncharacterized protein); CDV36_011849 (Very-long-chain (3R)-3-hydroxyacyl-CoA dehydratase); CDV36_011584 (Very-long-chain (3R)-3-hydroxyacyl-CoA dehydratase); CDV36_011511 (FA_desaturase domain-containing protein); CDV36_011198 (APH domain-containing protein); CDV36_010958 (HET domain-containing protein); CDV36_010258 (Acyl-CoA desaturase); CDV36_008340 (BZIP domain-containing protein); CDV36_007724 (F-box domain-containing protein); CDV36_007670 (Very-long-chain 3-oxoacyl-CoA reductase); CDV36_006360 (Uncharacterized protein); CDV36_006024 (Uncharacterized protein); CDV36_003821 (Zn(2)-C6 fungal-type domain-containing protein); CDV36_003005 (Uncharacterized protein); CDV36_002498 (Cytochrome b5 heme-binding domain-containing protein); CDV36_002390 (Cytochrome b5 heme-binding domain-containing protein); CDV36_000801 (S5A_REDUCTASE domain-containing protein); CDV36_000719 (HET domain-containing protein); CDV36_000103 (Uncharacterized protein)
Synthesis of very long-chain fatty acyl-CoAs, and Fatty acid desaturase domain: CDV36_015896 (APH domain-containing protein); CDV36_014699 (Elongation of fatty acids protein); CDV36_013377 (Acyl-CoA desaturase); CDV36_012020 (Uncharacterized protein); CDV36_011849 (Very-long-chain (3R)-3-hydroxyacyl-CoA dehydratase); CDV36_011584 (Very-long-chain (3R)-3-hydroxyacyl-CoA dehydratase); CDV36_010958 (HET domain-containing protein); CDV36_010258 (Acyl-CoA desaturase); CDV36_008340 (BZIP domain-containing protein); CDV36_007724 (F-box domain-containing protein); CDV36_007670 (Very-long-chain 3-oxoacyl-CoA reductase); CDV36_006360 (Uncharacterized protein); CDV36_006024 (Uncharacterized protein); CDV36_003821 (Zn(2)-C6 fungal-type domain-containing protein); CDV36_003005 (Uncharacterized protein); CDV36_002498 (Cytochrome b5 heme-binding domain-containing protein); CDV36_002390 (Cytochrome b5 heme-binding domain-containing protein); CDV36_000801 (S5A_REDUCTASE domain-containing protein); CDV36_000103 (Uncharacterized protein)
Fatty acid metabolism, and Linoleic acid (LA) metabolism: CDV36_014699 (Elongation of fatty acids protein); CDV36_013377 (Acyl-CoA desaturase); CDV36_012020 (Uncharacterized protein); CDV36_011849 (Very-long-chain (3R)-3-hydroxyacyl-CoA dehydratase); CDV36_011584 (Very-long-chain (3R)-3-hydroxyacyl-CoA dehydratase); CDV36_010258 (Acyl-CoA desaturase); CDV36_007724 (F-box domain-containing protein); CDV36_007670 (Very-long-chain 3-oxoacyl-CoA reductase); CDV36_006024 (Uncharacterized protein); CDV36_003821 (Zn(2)-C6 fungal-type domain-containing protein); CDV36_003005 (Uncharacterized protein); CDV36_002498 (Cytochrome b5 heme-binding domain-containing protein); CDV36_002390 (Cytochrome b5 heme-binding domain-containing protein); CDV36_000801 (S5A_REDUCTASE domain-containing protein)
Fatty acid desaturase domain, and Fatty acid elongase activity: CDV36_013377 (Acyl-CoA desaturase); CDV36_010258 (Acyl-CoA desaturase); CDV36_007724 (F-box domain-containing protein); CDV36_006024 (Uncharacterized protein); CDV36_003821 (Zn(2)-C6 fungal-type domain-containing protein); CDV36_003005 (Uncharacterized protein); CDV36_002498 (Cytochrome b5 heme-binding domain-containing protein); CDV36_002390 (Cytochrome b5 heme-binding domain-containing protein)
Fatty acid metabolism, and Ketoreductase activity: CDV36_014699 (Elongation of fatty acids protein); CDV36_012020 (Uncharacterized protein); CDV36_011849 (Very-long-chain (3R)-3-hydroxyacyl-CoA dehydratase); CDV36_011584 (Very-long-chain (3R)-3-hydroxyacyl-CoA dehydratase); CDV36_007670 (Very-long-chain 3-oxoacyl-CoA reductase); CDV36_000801 (S5A_REDUCTASE domain-containing protein)
Mixed, incl. Negative regulation of protein depolymerization, and FCERI mediated MAPK activation: CDV36_016630 (Uncharacterized protein); CDV36_016257 (Uncharacterized protein); CDV36_016153 (Zn(2)-C6 fungal-type domain-containing protein); CDV36_015607 (Uncharacterized protein); CDV36_013332 (NACHT domain-containing protein); CDV36_012617 (Uncharacterized protein); CDV36_009958 (ANK_REP_REGION domain-containing protein); CDV36_009863 (Uncharacterized protein); CDV36_007907 (Uncharacterized protein); CDV36_007934 (ANK_REP_REGION domain-containing protein); CDV36_006117 (WW domain-containing protein); CDV36_004966 (Uncharacterized protein); CDV36_003138 (Uncharacterized protein); CDV36_002500 (HET domain-containing protein)
Mixed, incl. Transcription factor PAP1, and DNA replication-independent chromatin assembly: CDV36_015010 (BZIP domain-containing protein); CDV36_012300 (Uncharacterized protein); CDV36_010467 (Uncharacterized protein); CDV36_008262 (Uncharacterized protein); CDV36_004564 (Histone transcription regulator 3)
Mixed, incl. Negative regulation of protein depolymerization, and Domain with 2 conserved Trp (W) residues: CDV36_016630 (Uncharacterized protein); CDV36_016153 (Zn(2)-C6 fungal-type domain-containing protein); CDV36_015607 (Uncharacterized protein); CDV36_009863 (Uncharacterized protein); CDV36_007934 (ANK_REP_REGION domain-containing protein); CDV36_006117 (WW domain-containing protein); CDV36_004966 (Uncharacterized protein)
Polyketide synthase, enoylreductase domain, and Wax and plasmalogen biosynthesis: CDV36_016427 (PKS_ER domain-containing protein); CDV36_016373 (PKS_ER domain-containing protein); CDV36_015519 (Uncharacterized protein); CDV36_015245 (Uncharacterized protein); CDV36_015025 (PKS_ER domain-containing protein); CDV36_014944 (PKS_ER domain-containing protein); CDV36_014686 (Fe2OG dioxygenase domain-containing protein); CDV36_014604 (Uncharacterized protein); CDV36_014579 (PKS_ER domain-containing protein); CDV36_014419 (PKS_ER domain-containing protein); CDV36_014092 (PKS_ER domain-containing protein); CDV36_013456 (Uncharacterized protein); CDV36_012865 (Aldedh domain-containing protein); CDV36_012839 (AB hydrolase-1 domain-containing protein); CDV36_012651 (PKS_ER domain-containing protein); CDV36_012610 (PKS_ER domain-containing protein); CDV36_012316 (PKS_ER domain-containing protein); CDV36_011018 (Uncharacterized protein); CDV36_011033 (Uncharacterized protein); CDV36_011027 (PKS_ER domain-containing protein); CDV36_010922 (Uncharacterized protein); CDV36_010758 (PKS_ER domain-containing protein); CDV36_009426 (PKS_ER domain-containing protein); CDV36_009632 (PKS_ER domain-containing protein); CDV36_008553 (PKS_ER domain-containing protein); CDV36_008393 (PKS_ER domain-containing protein); CDV36_007336 (PKS_ER domain-containing protein); CDV36_007306 (Uncharacterized protein); CDV36_006697 (PKS_ER domain-containing protein); CDV36_006639 (PKS_ER domain-containing protein); CDV36_006685 (PKS_ER domain-containing protein); CDV36_006616 (Uncharacterized protein); CDV36_005979 (PKS_ER domain-containing protein); CDV36_005672 (Uncharacterized protein); CDV36_005615 (PKS_ER domain-containing protein); CDV36_004963 (TauD domain-containing protein); CDV36_004596 (Uncharacterized protein); CDV36_004425 (PKS_ER domain-containing protein); CDV36_004437 (Carrier domain-containing protein); CDV36_004239 (PKS_ER domain-containing protein); CDV36_004636 (PKS_ER domain-containing protein); CDV36_003893 (PKS_ER domain-containing protein); CDV36_003841 (PKS_ER domain-containing protein); CDV36_003694 (PKS_ER domain-containing protein); CDV36_003534 (Uncharacterized protein); CDV36_003329 (Aldedh domain-containing protein); CDV36_002902 (PKS_ER domain-containing protein); CDV36_002881 (PKS_ER domain-containing protein); CDV36_002629 (PKS_ER domain-containing protein); CDV36_002677 (PKS_ER domain-containing protein); CDV36_002493 (PKS_ER domain-containing protein); CDV36_002262 (PKS_ER domain-containing protein); CDV36_001816 (Uncharacterized protein); CDV36_002237 (PKS_ER domain-containing protein); CDV36_001097 (Uncharacterized protein); CDV36_001098 (Uncharacterized protein); CDV36_000949 (PKS_ER domain-containing protein); CDV36_000022 (PKS_ER domain-containing protein)
Polyketide synthase, enoylreductase domain, and Wax and plasmalogen biosynthesis: CDV36_016427 (PKS_ER domain-containing protein); CDV36_016373 (PKS_ER domain-containing protein); CDV36_015519 (Uncharacterized protein); CDV36_015245 (Uncharacterized protein); CDV36_015025 (PKS_ER domain-containing protein); CDV36_014944 (PKS_ER domain-containing protein); CDV36_014686 (Fe2OG dioxygenase domain-containing protein); CDV36_014579 (PKS_ER domain-containing protein); CDV36_014419 (PKS_ER domain-containing protein); CDV36_014092 (PKS_ER domain-containing protein); CDV36_013456 (Uncharacterized protein); CDV36_012865 (Aldedh domain-containing protein); CDV36_012839 (AB hydrolase-1 domain-containing protein); CDV36_012651 (PKS_ER domain-containing protein); CDV36_012316 (PKS_ER domain-containing protein); CDV36_011018 (Uncharacterized protein); CDV36_011033 (Uncharacterized protein); CDV36_011027 (PKS_ER domain-containing protein); CDV36_010922 (Uncharacterized protein); CDV36_009426 (PKS_ER domain-containing protein); CDV36_008553 (PKS_ER domain-containing protein); CDV36_008393 (PKS_ER domain-containing protein); CDV36_007336 (PKS_ER domain-containing protein); CDV36_006697 (PKS_ER domain-containing protein); CDV36_006639 (PKS_ER domain-containing protein); CDV36_006685 (PKS_ER domain-containing protein); CDV36_006616 (Uncharacterized protein); CDV36_005979 (PKS_ER domain-containing protein); CDV36_005672 (Uncharacterized protein); CDV36_005615 (PKS_ER domain-containing protein); CDV36_004963 (TauD domain-containing protein); CDV36_004596 (Uncharacterized protein); CDV36_004425 (PKS_ER domain-containing protein); CDV36_004437 (Carrier domain-containing protein); CDV36_004239 (PKS_ER domain-containing protein); CDV36_004636 (PKS_ER domain-containing protein); CDV36_003893 (PKS_ER domain-containing protein); CDV36_003841 (PKS_ER domain-containing protein); CDV36_003694 (PKS_ER domain-containing protein); CDV36_003534 (Uncharacterized protein); CDV36_003329 (Aldedh domain-containing protein); CDV36_002902 (PKS_ER domain-containing protein); CDV36_002881 (PKS_ER domain-containing protein); CDV36_002629 (PKS_ER domain-containing protein); CDV36_002677 (PKS_ER domain-containing protein); CDV36_002493 (PKS_ER domain-containing protein); CDV36_002262 (PKS_ER domain-containing protein); CDV36_001816 (Uncharacterized protein); CDV36_002237 (PKS_ER domain-containing protein); CDV36_001097 (Uncharacterized protein); CDV36_001098 (Uncharacterized protein); CDV36_000949 (PKS_ER domain-containing protein); CDV36_000022 (PKS_ER domain-containing protein)
Polyketide synthase, enoylreductase domain, and Formate/nitrite transporter: CDV36_016427 (PKS_ER domain-containing protein); CDV36_016373 (PKS_ER domain-containing protein); CDV36_015519 (Uncharacterized protein); CDV36_015245 (Uncharacterized protein); CDV36_014944 (PKS_ER domain-containing protein); CDV36_014686 (Fe2OG dioxygenase domain-containing protein); CDV36_014579 (PKS_ER domain-containing protein); CDV36_014419 (PKS_ER domain-containing protein); CDV36_014092 (PKS_ER domain-containing protein); CDV36_013456 (Uncharacterized protein); CDV36_012865 (Aldedh domain-containing protein); CDV36_012839 (AB hydrolase-1 domain-containing protein); CDV36_012651 (PKS_ER domain-containing protein); CDV36_012316 (PKS_ER domain-containing protein); CDV36_011018 (Uncharacterized protein); CDV36_011027 (PKS_ER domain-containing protein); CDV36_010922 (Uncharacterized protein); CDV36_009426 (PKS_ER domain-containing protein); CDV36_008553 (PKS_ER domain-containing protein); CDV36_008393 (PKS_ER domain-containing protein); CDV36_007336 (PKS_ER domain-containing protein); CDV36_006697 (PKS_ER domain-containing protein); CDV36_006639 (PKS_ER domain-containing protein); CDV36_006685 (PKS_ER domain-containing protein); CDV36_006616 (Uncharacterized protein); CDV36_005979 (PKS_ER domain-containing protein); CDV36_005615 (PKS_ER domain-containing protein); CDV36_004963 (TauD domain-containing protein); CDV36_004596 (Uncharacterized protein); CDV36_004425 (PKS_ER domain-containing protein); CDV36_004437 (Carrier domain-containing protein); CDV36_004239 (PKS_ER domain-containing protein); CDV36_004636 (PKS_ER domain-containing protein); CDV36_003893 (PKS_ER domain-containing protein); CDV36_003841 (PKS_ER domain-containing protein); CDV36_003534 (Uncharacterized protein); CDV36_002902 (PKS_ER domain-containing protein); CDV36_002881 (PKS_ER domain-containing protein); CDV36_002629 (PKS_ER domain-containing protein); CDV36_002677 (PKS_ER domain-containing protein); CDV36_002493 (PKS_ER domain-containing protein); CDV36_002262 (PKS_ER domain-containing protein); CDV36_002237 (PKS_ER domain-containing protein); CDV36_000949 (PKS_ER domain-containing protein); CDV36_000022 (PKS_ER domain-containing protein)
